Pathway: One carbon pool by folate - Fulvivirga lutea
KEGG pathway fuv00670
Organism: Fulvivirga lutea (Prokaryotes > Bacteria > Bacteroidota > Fulvivirga)
The steps and any description are KEGG's general ones. This genome's genes are matched to them by orthology.
Class: Metabolism > Metabolism of cofactors and vitamins

C1-unit interconversion, prokaryotes (module M00140, complete in this genome)
1. Tetrahydrofolate <=> 5,10-Methylenetetrahydrofolate. 5,10-Methylenetetrahydrofolate + Glycine + H2O <=> Tetrahydrofolate + L-Serine (R00945, EC 2.1.2.1). Catalysed by glycine hydroxymethyltransferase: JR347_05705.
2. 5,10-Methylenetetrahydrofolate <=> 5,10-Methenyltetrahydrofolate. 5,10-Methylenetetrahydrofolate + NADP+ <=> 5,10-Methenyltetrahydrofolate + NADPH (R01220, EC 1.5.1.5). Catalysed by methylenetetrahydrofolate dehydrogenase (NADP+) / methenyltetrahydrofolate cyclohydrolase: JR347_17185.
3. 5,10-Methenyltetrahydrofolate <=> 10-Formyltetrahydrofolate. 5,10-Methenyltetrahydrofolate + H2O <=> 10-Formyltetrahydrofolate + H+ (R01655, EC 3.5.4.9). Catalysed by methylenetetrahydrofolate dehydrogenase (NADP+) / methenyltetrahydrofolate cyclohydrolase: JR347_17185.
4. 10-Formyltetrahydrofolate <=> Tetrahydrofolate. Tetrahydrofolate + Formate + ATP <=> ADP + Orthophosphate + 10-Formyltetrahydrofolate (R00943, EC 6.3.4.3). Catalysed by formate--tetrahydrofolate ligase: JR347_08600.

Cysteine biosynthesis, homocysteine + serine => cysteine (module M00338, complete in this genome)
1. L-Serine + L-Homocysteine => L-Cystathionine. L-Serine + L-Homocysteine <=> L-Cystathionine + H2O (R01290, EC 4.2.1.22). Catalysed by cystathionine beta-synthase: JR347_09615.
2. L-Cystathionine => L-Cysteine. L-Cystathionine + H2O <=> L-Cysteine + Ammonia + 2-Oxobutanoate (R01001, EC 4.4.1.1). Catalysed by cystathionine gamma-lyase: JR347_16995.

Methionine degradation (module M00035, partly present)
1. L-Methionine => S-Adenosyl-L-methionine. Orthophosphate + Diphosphate + S-Adenosyl-L-methionine <=> ATP + L-Methionine + H2O (R00177, EC 2.5.1.6). Catalysed by S-adenosylmethionine synthetase: JR347_02410.
2. S-Adenosyl-L-methionine => S-Adenosyl-L-homocysteine. Reaction R04858. No gene is listed for this step.
3. S-Adenosyl-L-homocysteine => L-Homocysteine. S-Adenosyl-L-homocysteine + H2O <=> Adenosine + L-Homocysteine (R00192, EC 3.13.2.1). Catalysed by adenosylhomocysteinase: JR347_07605.
4. L-Serine + L-Homocysteine => L-Cystathionine. Reaction R01290 (JR347_09615), as in step 1 of module M00338.

Further reactions
  5-Methyltetrahydrofolate <=> Tetrahydrofolate. 5-Methyltetrahydrofolate + L-Homocysteine <=> Tetrahydrofolate + L-Methionine (R00946, EC 2.1.1.13). Catalysed by 5-methyltetrahydrofolate--homocysteine methyltransferase: metH (JR347_14045), JR347_14340.
  Tetrahydrofolate <=> 5,10-Methylenetetrahydrofolate. [Protein]-S8-aminomethyldihydrolipoyllysine + Tetrahydrofolate <=> Dihydrolipoylprotein + 5,10-Methylenetetrahydrofolate + Ammonia (R04125, EC 2.1.2.10). Catalysed by glycine cleavage system T protein (aminomethyltransferase): gcvT (JR347_01160).
  5,10-Methylenetetrahydrofolate <=> Dihydrofolate. dUMP + 5,10-Methylenetetrahydrofolate <=> Dihydrofolate + dTMP (R02101, EC 2.1.1.45). Catalysed by thymidylate synthase: JR347_12210.
  Dihydrofolate <=> Tetrahydrofolate. Tetrahydrofolate + NAD+ <=> Dihydrofolate + NADH + H+ (R00936, EC 1.5.1.3). Catalysed by dihydrofolate reductase: JR347_09355.
  Dihydrofolate <=> Tetrahydrofolate. Tetrahydrofolate + NADP+ <=> Dihydrofolate + NADPH + H+ (R00939, EC 1.5.1.3). Catalysed by dihydrofolate reductase: JR347_09355.
  5,10-Methylenetetrahydrofolate => 5-Methyltetrahydrofolate. 5-Methyltetrahydrofolate + NAD+ <=> 5,10-Methylenetetrahydrofolate + NADH + H+ (R07168, EC 1.5.1.54). Catalysed by methylenetetrahydrofolate reductase (NADH): metF (JR347_14040).
  5,10-Methenyltetrahydrofolate => Folinic acid. Folinic acid <=> 5,10-Methenyltetrahydrofolate + H2O (R02300, EC 2.1.2.10). Catalysed by glycine cleavage system T protein (aminomethyltransferase): gcvT.
  Folinic acid => 5,10-Methenyltetrahydrofolate. ATP + Folinic acid + H+ <=> ADP + Orthophosphate + 5,10-Methenyltetrahydrofolate (R02301, EC 6.3.3.2). Catalysed by 5-formyltetrahydrofolate cyclo-ligase: JR347_02105.
  5,10-Methenyltetrahydrofolate => Tetrahydrofolate. 5'-Phosphoribosylglycinamide + 5,10-Methenyltetrahydrofolate + H2O <=> 5'-Phosphoribosyl-N-formylglycinamide + Tetrahydrofolate (R04326, EC 2.1.2.2). Catalysed by phosphoribosylglycinamide formyltransferase 1: purN (JR347_01575).
  10-Formyltetrahydrofolate <=> Tetrahydrofolate. 10-Formyltetrahydrofolate + 5'-Phosphoribosylglycinamide <=> Tetrahydrofolate + 5'-Phosphoribosyl-N-formylglycinamide (R04325, EC 2.1.2.2). Catalysed by phosphoribosylglycinamide formyltransferase 1: purN.
  10-Formyltetrahydrofolate <=> Tetrahydrofolate. 10-Formyltetrahydrofolate + 1-(5'-Phosphoribosyl)-5-amino-4-imidazolecarboxamide <=> Tetrahydrofolate + 1-(5'-Phosphoribosyl)-5-formamido-4-imidazolecarboxamide (R04560, EC 2.1.2.3). Catalysed by phosphoribosylaminoimidazolecarboxamide formyltransferase / IMP cyclohydrolase: purH (JR347_01570).
  Folate => Tetrahydrofolate. Tetrahydrofolate + 2 NAD+ <=> Folate + 2 NADH + 2 H+ (R00937, EC 1.5.1.3). Catalysed by dihydrofolate reductase: JR347_09355.
  Folate => Tetrahydrofolate. Tetrahydrofolate + 2 NADP+ <=> Folate + 2 NADPH + 2 H+ (R00940, EC 1.5.1.3). Catalysed by dihydrofolate reductase: JR347_09355.
  Folate <=> Dihydrofolate. Dihydrofolate + NAD+ <=> Folate + NADH + H+ (R02235, EC 1.5.1.3). Catalysed by dihydrofolate reductase: JR347_09355.
  Folate <=> Dihydrofolate. Dihydrofolate + NADP+ <=> Folate + NADPH + H+ (R02236, EC 1.5.1.3). Catalysed by dihydrofolate reductase: JR347_09355.

Other genes on the map
  gcvP (JR347_02030): aminomethyl-transferring glycine dehydrogenase [K00281; EC 1.4.4.2]
  lpdA (JR347_05410): dihydrolipoyl dehydrogenase [K00382; EC 1.8.1.4]
  lpdA (JR347_05590): dihydrolipoyl dehydrogenase [K00382; EC 1.8.1.4]
  JR347_11195: NAD(P)/FAD-dependent oxidoreductase [K00382; EC 1.8.1.4]
  gcvH (JR347_18270): glycine cleavage system protein GcvH [K02437]

Modules complete in this genome
  C1-unit interconversion, prokaryotes (M00140)
  Cysteine biosynthesis, homocysteine + serine => cysteine (M00338)
  Glycine cleavage system (M00621)
